PpGpp biosynthesis in Bombilactobacillus mellis

Class: Purine metabolism. Proteins placed by automatic annotation (unreviewed entries).

Sub-pathway: ppGpp from GTP
Step 1 of 2: GTP diphosphokinase (EC 2.7.6.5). Genes: relA (JG29_07100, A0A0F4KR55)
  GTP + ATP = guanosine 3'-diphosphate 5'-triphosphate + AMP [RHEA:22088]

Not placed at a step:
Other members. Genes: JG29_15380 (A0A0F4KNE5), JG29_12140 (A0A0F4KRW8)
